# Cobalamin transport and metabolism - Adhaeribacter radiodurans
KEGG pathway add04980
Organism: Adhaeribacter radiodurans (Prokaryotes > Bacteria > Bacteroidota > Adhaeribacter)
Genes are placed on KEGG's reference pathway by orthology. The organism may not use every step.
Class: Organismal Systems > Digestive system

Interactions and regulation (reference wiring, genes placed by orthology)
HUW48_19585 [MMAB] activates Cob(II)alamin by binding.
Cobamide coenzyme activates scpA/HUW48_12905 [MUT].
Cobamide coenzyme binds meaB.
meaB binds scpA/HUW48_12905 [MUT].

Genes
HUW48_19585: cob(I)yrinic acid a,c-diamide adenosyltransferase [K00798; EC 2.5.1.17]
meaB (HUW48_12950): methylmalonyl Co-A mutase-associated GTPase MeaB [K07588; EC 3.6.5.-]
HUW48_12905: methylmalonyl-CoA mutase [K01847; EC 5.4.99.2]
scpA (HUW48_12910): methylmalonyl-CoA mutase [K01847; EC 5.4.99.2]
metH (HUW48_23305): methionine synthase [K00548; EC 2.1.1.13]
